Organism: Tarenaya hassleriana
Source: MapMan bin assignment (PLAZA 5.0)

Subgroup 1 (10):
THA.LOC104800812, THA.LOC104802126, THA.LOC104802299, THA.LOC104803588, THA.LOC104807842, THA.LOC104821810, THA.LOC104824481, THA.LOC104824722, THA.LOC104826249, THA.LOC104827652

Subgroup 2 (1):
THA.LOC104800595

MapMan bin: Protein modification > phosphorylation > TKL protein kinase superfamily > RLCK-VIII receptor-like protein kinase families
Identifier: 18.4.1.38
Parent bin: Protein modification > phosphorylation > TKL protein kinase superfamily
Child terms with annotated genes: Protein modification > phosphorylation > TKL protein kinase superfamily > RLCK-VIII receptor-like protein kinase families > receptor-like protein kinase (RLCK-VIII) (10); Protein modification > phosphorylation > TKL protein kinase superfamily > RLCK-VIII receptor-like protein kinase families > receptor-like protein kinase (RLCK-VIII-sis) (1)
